# Scf00321.g15424 targets

Organism: Utricularia gibba
Source: PlantRegMap
Method: promoter motif matches that lie in conserved elements or pass the FunTFBS conservation filter

Targets with a functional binding site (FunTFBS) (2):
Scf00059.g6123, Scf00107.g8795

Targets with a motif in a conserved element (28):
Scf00373.g16488, Scf00606.g20023, Scf00222.g13037, Scf00428.g17506, Scf00145.g10425, Scf00606.g20024, Scf00474.g18255, Scf00034.g4187, Scf00253.g13843, Scf00735.g21279, Scf00588.g19819, Scf00839.g22143, Scf00026.g3346, Scf00370.g16415, Scf00001.g34, Scf00588.g19820, Scf00034.g4186, Scf00838.g22135, Scf00034.g4170, Scf00314.g15285, Scf00025.g3297, Scf00682.g20770, Scf00047.g5234, Scf00034.g4185, Scf00155.g10840,
Scf00577.g19684, Scf00121.g9494, Scf00127.g9750
